Klebsiella pneumoniae 721005
============================

Carbohydrate-active enzymes of this genome, by CAZy family (locus or protein name [GenBank protein]).
Taxonomy ID: 573
Lineage: cellular organisms; Bacteria; Pseudomonadati; Pseudomonadota; Gammaproteobacteria; Enterobacterales; Enterobacteriaceae; Klebsiella; complex; Klebsiella pneumoniae
Glycoside Hydrolases (GH) in 2 proteins

GHnc
  DRB00_30580 [QHP07264.1]
  DRB00_28295 [QHP06862.1]